MapMan bin: Photosynthesis > photophosphorylation > chlororespiration > NADH dehydrogenase-like (NDH) complex > assembly and maintenance > Cpn60 chaperonin heterodimer > subunit beta
Species: Spirodela polyrhiza
Database: MapMan bin assignment (MapMan store resource 545)
Identifier: 1.1.8.1.6.2.2
Parent bin: Photosynthesis > photophosphorylation > chlororespiration > NADH dehydrogenase-like (NDH) complex > assembly and maintenance > Cpn60 chaperonin heterodimer

Genes assigned to this bin (2):
- spipo12g0014200
- spipo5g0043900
